# Thiamine metabolism - Necator americanus (New World hookworm)
KEGG pathway nai00730
Organism: Necator americanus (New World hookworm) (Eukaryotes > Animals > other Ecdysozoa > Nematodes)
Derived from the reference map by orthology, which does not show that the pathway is active here.
Class: Metabolism > Metabolism of cofactors and vitamins

## Reactions
  Thiamin monophosphate => Thiamine. Thiamin monophosphate + H2O <=> Thiamine + Orthophosphate (R02135, EC 3.1.3.1). Catalysed by alkaline phosphatase: NECAME_13141, NECAME_13144.
  Thiamine => Thiamin diphosphate. ATP + Thiamine <=> AMP + Thiamin diphosphate (R00619, EC 2.7.6.2). Catalysed by thiamine pyrophosphokinase: NECAME_02912.
  Thiamin diphosphate => Thiamin triphosphate. Thiamin diphosphate + ADP <=> Thiamin triphosphate + AMP (R11319, EC 2.7.4.3). Catalysed by adenylate kinase: NECAME_08234.
  [Enzyme]-cysteine + L-Cysteine => [Enzyme]-S-sulfanylcysteine. [Enzyme]-cysteine + L-Cysteine <=> [Enzyme]-S-sulfanylcysteine + L-Alanine (R07460, EC 2.8.1.7). Catalysed by cysteine desulfurase: NECAME_14773, NECAME_18870.
